Glycogen biosynthesis in Mycobacterium heckeshornense

Class: Glycan biosynthesis. Proteins placed by automatic annotation (unreviewed entries).

Member: glucose-1-phosphate adenylyltransferase (EC 2.7.7.27). Genes: glgC (MHEC_14310, A0A7R7JGW0)
  alpha-D-glucose 1-phosphate + ATP + H(+) = ADP-alpha-D-glucose + diphosphate [RHEA:12120]
Member: maltokinase (EC 2.7.1.175). Genes: mak (MHEC_47470, A0A2G8BCM8)
  D-maltose + ATP = alpha-maltose 1-phosphate + ADP + H(+) [RHEA:31915]
Member: starch synthase (maltosyl-transferring) (EC 2.4.99.16). Genes: glgE (MHEC_15410, A0A2G8BHF0)
  alpha-maltose 1-phosphate + [(1->4)-alpha-D-glucosyl](n) = [(1->4)-alpha-D-glucosyl](n+2) + phosphate [RHEA:42692]
Other members. Genes: glgB (MHEC_15400, A0A2G8BH24)
